Organism: Brachypodium distachyon
Source: MapMan bin assignment (PLAZA 5.0)

Genes assigned to this bin (1):
- LOC100829792 (pentatricopeptide repeat-containing protein At1g30610, chloroplastic)

MapMan bin: RNA processing > organelle machinery > post-transcriptional gene expression regulation > plastidial mRNA processing factor (SOT5)
Identifier: 16.11.5.10
Parent bin: RNA processing > organelle machinery > post-transcriptional gene expression regulation
